# GUCY1B1
Organism: Homo sapiens
Evidence: text mining, prediction, high-throughput screens or automatic expansion of pathway diagrams; not curated as such by hand
Identifier: Q02153
Protein name: Guanylate cyclase soluble subunit beta-1

Text-mined or predicted regulation:
Transcription factors without a cited paper, each regulates transcription of GUCY1B1: CTCF, FOS, FOXA1, SOX2 [PAZAR, DoRothEA confidence D]; EP300 [ENCODE-distal]; HES1 [ReMap, DoRothEA confidence D]